Organism: Solimonas terrae. Proteins placed by automatic annotation (unreviewed entries).

Member: purine-nucleoside phosphorylase (EC 2.4.2.1). Genes: G7Y85_06770 (A0A6M2BQY3)
  a purine D-ribonucleoside + phosphate = a purine nucleobase + alpha-D-ribose 1-phosphate [RHEA:19805]

Pathway: purine nucleoside salvage (purine metabolism) in Solimonas terrae.
